# Secondary metabolism > phenolics > flavonoid biosynthesis > flavonol glycosides

Organism: Solanum tuberosum
Source: MapMan bin assignment (PLAZA 5.0)

Secondary metabolism > phenolics > flavonoid biosynthesis > flavonol glycosides > flavonol 3-O-glycosyltransferase (5):
- LOC102583517 (scopoletin glucosyltransferase)
- PGSC0003DMG400025876
- LOC102582853 (scopoletin glucosyltransferase-like)
- PGSC0003DMG400044149
- LOC102584161 (scopoletin glucosyltransferase-like)

Secondary metabolism > phenolics > flavonoid biosynthesis > flavonol glycosides > flavonol-3-O-rhamnosyltransferase (1):
LOC102580477

Secondary metabolism > phenolics > flavonoid biosynthesis > flavonol glycosides > flavonol-3-O-glycoside rhamnosyltransferase (6):
- LOC102579078 (UDP-glycosyltransferase 89B2-like)
- LOC102579214 (UDP-glycosyltransferase 89A2-like)
- LOC102579535 (UDP-glycosyltransferase 89A2-like)
- LOC102598721 (UDP-glycosyltransferase 89B1-like)
- LOC102599059 (UDP-glycosyltransferase 89A2-like)
- PGSC0003DMG400024616

Identifier: 9.2.2.7
Parent bin: Secondary metabolism > phenolics > flavonoid biosynthesis
Child terms with annotated genes: Secondary metabolism > phenolics > flavonoid biosynthesis > flavonol glycosides > flavonol 3-O-glycosyltransferase (5); Secondary metabolism > phenolics > flavonoid biosynthesis > flavonol glycosides > flavonol-3-O-rhamnosyltransferase (1); Secondary metabolism > phenolics > flavonoid biosynthesis > flavonol glycosides > flavonol-3-O-glycoside rhamnosyltransferase (6)
